Tricarboxylic acid cycle in Shewanella baltica OS155

Class: Carbohydrate metabolism. Proteins placed by automatic annotation (unreviewed entries).

Sub-pathway: isocitrate from oxaloacetate
Step 1 of 2: citrate synthase (unknown stereospecificity) (EC 2.3.3.16); citrate (Si)-synthase (EC 2.3.3.1). Genes: Sbal_2520 (A3D5K0)
  oxaloacetate + acetyl-CoA + H2O = citrate + CoA + H(+) [RHEA:16845]
Step 1 of 2: citrate synthase (unknown stereospecificity) (EC 2.3.3.16); citrate (Si)-synthase (EC 2.3.3.1); 2-methylcitrate synthase (EC 2.3.3.5). Genes: Sbal_4048 (A3D9V1)
  oxaloacetate + acetyl-CoA + H2O = citrate + CoA + H(+) [RHEA:16845]
  propanoyl-CoA + oxaloacetate + H2O = (2S,3S)-2-methylcitrate + CoA + H(+) [RHEA:23780]
Step 2 of 2: aconitate hydratase (EC 4.2.1.3); 2-methylisocitrate dehydratase (EC 4.2.1.99). Genes: Sbal_3905 (A3D9G2)
  citrate = D-threo-isocitrate [RHEA:10336]
  (2S,3R)-3-hydroxybutane-1,2,3-tricarboxylate = 2-methyl-cis-aconitate + H2O [RHEA:17941]

Sub-pathway: succinate from succinyl-CoA (ligase route)
Step 1 of 1: succinate--CoA ligase (ADP-forming) (EC 6.2.1.5); succinate--CoA ligase (GDP-forming) (EC 6.2.1.4). Genes: sucD (Sbal_2512, A3D5J2)
  succinate + ATP + CoA = succinyl-CoA + ADP + phosphate [RHEA:17661]
  GTP + succinate + CoA = succinyl-CoA + GDP + phosphate [RHEA:22120]

Sub-pathway: fumarate from succinate (eukaryal route)
Step 1 of 1: succinate dehydrogenase (EC 1.3.5.1). Genes: Sbal_2517 (A3D5J7)
  a quinone + succinate = fumarate + a quinol [RHEA:40523]

Sub-pathway: (S)-malate from fumarate
Step 1 of 1: fumarate hydratase (EC 4.2.1.2). Genes: fumC (Sbal_3801, A3D959)
  (S)-malate = fumarate + H2O [RHEA:12460]

Not placed at a step:
Other members. Genes: Sbal_2518 (A3D5J8)
